A KEGG organism pathway
Organism: Flavobacterium enshiense (Prokaryotes > Bacteria > Bacteroidota > Flavobacterium)
Genes are placed on KEGG's reference pathway by orthology. The organism may not use every step.

Genes:
LZF87_10980: SDR family oxidoreductase [K04708; EC 1.1.1.102]
LZF87_04225: aminopeptidase [K01372; EC 3.4.22.40]
LZF87_13175: C1 family peptidase [K01372; EC 3.4.22.40]
LZF87_02290: aromatic amino acid ammonia-lyase [K01745; EC 4.3.1.3]
hutH (LZF87_11970): histidine ammonia-lyase [K01745; EC 4.3.1.3]

This pathway is Cornified envelope formation - Flavobacterium enshiense.
KEGG pathway feh04382
Class: Organismal Systems > Development and regeneration
